Hpcal1
Organism: Rattus norvegicus (translated from human by orthology)
Evidence: text mining, prediction, high-throughput screens or automatic expansion of pathway diagrams; not curated as such by hand
Identifier: P62749
Protein name: Hippocalcin-like protein 1

Text-mined or predicted regulation:
1. A0A0G2JYE6 induces transcription of Hpcal1 [ExTRI; PMID 23873030]
2. Fos (Protein c-Fos) induces transcription of Hpcal1 [ExTRI, PAZAR, DoRothEA confidence D; PMID 8016110]
3. Nrf1 induces transcription of Hpcal1 [ExTRI, ReMap, DoRothEA confidence D; PMID 19674972]
4. Transcription factors without a cited paper, each regulates transcription of Hpcal1: A0A0G2K7Q3, A0A8I5ZW83, A0A8I5ZY95, A0A8I6AKC1, A0A8I6AMA1, A0A8I6GBK7, A6HIJ2, A6HRJ3, A6HTZ6, A6IHA5, A6JL60, A6K4S7, A6KCI3, Arid2, Arid3a, Atf3, Atf7, Bach2, Bcl11a, Bcl6, Bhlhe40, Cebpd, Creb1, Crem, Cux1, E2f6, Ebf1, Elf3, Epas1, Erg, Esrra, Fli1, Fosl2, Foxk2, Gata1, Grhl2, Hbp1, Ikzf1, Irf1, Irf9, Jund, Kdm5b, Klf1, Klf5, Klf6, Maf, Maff, Max, Maz, Mbd1, Meis2, Mnt, Mxi1, Myc, Mynn, Myod1, Neurod1, Nfe2, Nfe2l2, Nfkb1, Nfya, Nr2f1, Nr2f2, Nr2f6, Nr3c1, Pax5, Pgr, Pknox1, Prdm1, Prox1, Q6MG87, Rara, Runx1, Tcf12, Tcf7l2, Terf2, Thap1, Usf2, Yy1, Zbtb7a, Zc3h8, Zeb1, Zeb2, Zfp1007l1, Zfp273l-ps1, Zfp658, Zhx2, Zkscan1, Znf143 [ReMap, DoRothEA confidence D]; A0A8I5ZMQ8, A6IHU9, A6KC47, E2f4, Foxa1, Gata3 [PAZAR, DoRothEA confidence D]; A6I0N3, Sp1 [HOCOMOCO, JASPAR, ReMap, DoRothEA confidence C]; A6JIQ4, Ascl1, Twist1 [JASPAR, ReMap, DoRothEA confidence C]; Egr1, Ets1, Hnf4a, Mitf, Spi1, Tal1, Tfap2c, Zfp263 [PAZAR, ReMap, DoRothEA confidence B]; Esr1 [HOCOMOCO, PAZAR, DoRothEA confidence C]; Etv4, Lyl1, Rxra [ARACNe-GTEx, ReMap, DoRothEA confidence C]; Hnf4g, Snai2, Tcf3 [HOCOMOCO, ReMap, DoRothEA confidence C]; Hsf1 [ARACNe-GTEx, HOCOMOCO, ReMap, DoRothEA confidence B]